Transport, Inner Membrane in Nocardioides jensenii JCM 1364 NBRC 14755
Subsystem of EMBL GEMs Nocardioides jensenii JCM 1364 NBRC 14755, a genome-scale metabolic model of Nocardioides jensenii JCM 1364 NBRC 14755. It holds 106 reactions and 55 genes.
The model file names no subsystems; reactions are grouped by the subsystem or pathway that their identifiers have in BiGG, VMH, KEGG or MetaCyc, so a group may be only a fragment of its pathway.

1. 1,2 diacylglycerol transport via flipping (periplasm to cytoplasm, n-C12:0) (12DGR120tipp)
   1,2-Diacyl-sn-glycerol (didodecanoyl, n-C12:0) [periplasm] → 1,2-Diacyl-sn-glycerol (didodecanoyl, n-C12:0) [cytosol]

2. 1,2 diacylglycerol transport via flipping (periplasm to cytoplasm, n-C14:0) (12DGR140tipp)
   1,2-Diacyl-sn-glycerol (ditetradecanoyl, n-C14:0) [periplasm] → 1,2-Diacyl-sn-glycerol (ditetradecanoyl, n-C14:0) [cytosol]

3. 1,2 diacylglycerol transport via flipping (periplasm to cytoplasm, n-C14:1) (12DGR141tipp)
   1,2-Diacyl-sn-glycerol (ditetradec-7-enoyl, n-C14:1) [periplasm] → 1,2-Diacyl-sn-glycerol (ditetradec-7-enoyl, n-C14:1) [cytosol]

4. 1,2 diacylglycerol transport via flipping (periplasm to cytoplasm, n-C16:0) (12DGR160tipp)
   1,2-Diacyl-sn-glycerol (dihexadecanoyl, n-C16:0) [periplasm] → 1,2-Diacyl-sn-glycerol (dihexadecanoyl, n-C16:0) [cytosol]

5. 1,2 diacylglycerol transport via flipping (periplasm to cytoplasm, n-C16:1) (12DGR161tipp)
   1,2-Diacyl-sn-glycerol (dihexadec-9-enoyl, n-C16:1) [periplasm] → 1,2-Diacyl-sn-glycerol (dihexadec-9-enoyl, n-C16:1) [cytosol]

6. 1,2 diacylglycerol transport via flipping (periplasm to cytoplasm, n-C18:0) (12DGR180tipp)
   1,2-Diacyl-sn-glycerol (dioctadecanoyl, n-C18:0) [periplasm] → 1,2-Diacyl-sn-glycerol (dioctadecanoyl, n-C18:0) [cytosol]

7. 1,2 diacylglycerol transport via flipping (periplasm to cytoplasm, n-C18:1) (12DGR181tipp)
   1,2-Diacyl-sn-glycerol (dioctadec-11-enoyl, n-C18:1) [periplasm] → 1,2-Diacyl-sn-glycerol (dioctadec-11-enoyl, n-C18:1) [cytosol]

8. 2-Acyl-sn-glycero-3-phosphoethanolamine (n-C14:0) transporter via facilitated diffusion (periplasm) (2AGPE140tipp)
   2-Acyl-sn-glycero-3-phosphoethanolamine (n-C14:0) [periplasm] → 2-Acyl-sn-glycero-3-phosphoethanolamine (n-C14:0) [cytosol]

9. 2-Acyl-sn-glycero-3-phosphoethanolamine (n-C16:0) transporter via facilitated diffusion (periplasm) (2AGPE160tipp)
   2-Acyl-sn-glycero-3-phosphoethanolamine (n-C16:0) [periplasm] → 2-Acyl-sn-glycero-3-phosphoethanolamine (n-C16:0) [cytosol]

10. 2-Acyl-sn-glycero-3-phosphoethanolamine (n-C18:0) transporter via facilitated diffusion (periplasm) (2AGPE180tipp)
   2-Acyl-sn-glycero-3-phosphoethanolamine (n-C18:0) [periplasm] → 2-Acyl-sn-glycero-3-phosphoethanolamine (n-C18:0) [cytosol]

11. 2-Acyl-sn-glycero-3-phosphoglycerol (n-C18:0) transporter via facilitated diffusion (periplasm) (2AGPG180tipp)
   2-Acyl-sn-glycero-3-phosphoglycerol (n-C18:0) [periplasm] → 2-Acyl-sn-glycero-3-phosphoglycerol (n-C18:0) [cytosol]

12. 4 hydroxyphenylacetate transport in via proton symport periplasm (4HOXPACt2pp)
   H+ [periplasm] + 4-Hydroxyphenylacetate [periplasm] → H+ [cytosol] + 4-Hydroxyphenylacetate [cytosol]
   Genes: WP_067435202.1 or WP_067441771.1

13. Acetate reversible transport via proton symport (periplasm) (ACt2rpp)
   Acetate [periplasm] + H+ [periplasm] ⇌ Acetate [cytosol] + H+ [cytosol]
   Genes: WP_067438632.1 or WP_082748404.1

14. Na+/Acetate symport (periplasm) (ACt4pp)
   Acetate [periplasm] + Sodium [periplasm] ⇌ Acetate [cytosol] + Sodium [cytosol]
   Genes: WP_067438632.1

15. L-asparagine reversible transport via proton symport (periplasm) (ASNt2rpp)
   L-Asparagine [periplasm] + H+ [periplasm] ⇌ L-Asparagine [cytosol] + H+ [cytosol]

16. Arsenite transporter via sodium antiport (periplasm) (ASO3t4pp)
   Arsenite [cytosol] + Sodium [periplasm] → Sodium [cytosol] + Arsenite [periplasm]
   Genes: WP_067434665.1

17. Arsenite efflux via ATP hydrolysis (periplasm) (ASO3t8pp), EC 3.6.3.16
   Arsenite [cytosol] + ATP [cytosol] + H2O [cytosol] → ADP [cytosol] + H+ [cytosol] + Phosphate [cytosol] + Arsenite [periplasm]
   Genes: WP_082748300.1

18. Aspartate transport via proton symport (2 H) (periplasm) (ASPt2_2pp)
   L-Aspartate [periplasm] + 2 H+ [periplasm] → L-Aspartate [cytosol] + 2 H+ [cytosol]
   Genes: WP_082748404.1

19. L-aspartate transport in via proton symport (periplasm) (ASPt2pp)
   L-Aspartate [periplasm] + H+ [periplasm] → L-Aspartate [cytosol] + H+ [cytosol]
   Genes: WP_067433481.1

20. Butyrate transport via proton symport, reversible (periplasm) (BUTt2rpp)
   Butyrate (n-C4:0) [periplasm] + H+ [periplasm] ⇌ Butyrate (n-C4:0) [cytosol] + H+ [cytosol]
   Genes: WP_067438632.1

21. Butyrate transport via sodium symport (periplasm) (BUTt4pp)
   Butyrate (n-C4:0) [periplasm] + Sodium [periplasm] → Butyrate (n-C4:0) [cytosol] + Sodium [cytosol]
   Genes: WP_067438632.1

22. Benzoate transport in via proton symport (periplasm) (BZt1pp)
   H+ [periplasm] + Benzoate [periplasm] → H+ [cytosol] + Benzoate [cytosol]
   Genes: WP_082748404.1 or WP_082748516.1

23. Cellobiose transport via PEPPyr PTS (CELBpts)
   Phosphoenolpyruvate [cytosol] + Cellobiose [extracellular space] → Pyruvate [cytosol] + 6pgg c [cytosol]

24. Pyruvate reversible transport via proton symport (periplasm) (PYRt2rpp)
   H+ [periplasm] + Pyruvate [periplasm] ⇌ H+ [cytosol] + Pyruvate [cytosol]
   Genes: WP_067438632.1

25. Copper transport via ABC system (periplasm) (CUabcpp), EC 3.6.3.4
   ATP [cytosol] + H2O [cytosol] + Cu2+ [periplasm] → ADP [cytosol] + Cu2+ [cytosol] + H+ [cytosol] + Phosphate [cytosol]
   Genes: WP_067432737.1 and WP_067432740.1 and WP_067432743.1

26. L-cysteine export via facilitated transport (CYStpp)
   L-Cysteine [cytosol] → L-Cysteine [periplasm]
   Genes: WP_067437875.1

27. D-arabinose transport via proton antiport (periplasm) (DARBt3ipp)
   H+ [periplasm] + D Arabinose [cytosol] → H+ [cytosol] + D Arabinose [periplasm]
   Genes: WP_067431720.1 or WP_067439850.1 or WP_082748508.1

28. Fatty-acid--CoA ligase (butanoate transport via vectoral Co-A coupling) (FACOAL40t2pp)
   ATP [cytosol] + Coenzyme A [cytosol] + Butyrate (n-C4:0) [periplasm] + H+ [periplasm] → AMP [cytosol] + Butanoyl-CoA [cytosol] + H+ [cytosol] + Diphosphate [cytosol]
   Genes: WP_067433889.1

29. Iron (III) transport via ABC system (GTP) (periplasm) (FE3Gabcpp)
   GTP [cytosol] + H2O [cytosol] + Fe3+ [periplasm] → Fe3+ [cytosol] + GDP [cytosol] + H+ [cytosol] + Phosphate [cytosol]
   Genes: WP_067431764.1

30. Enterochelin transport2 via ABC system periplasm (FEENTER2tpp)
   ATP [cytosol] + Enterochelin [cytosol] + H2O [cytosol] → ADP [cytosol] + H+ [cytosol] + Phosphate [cytosol] + Enterochelin [periplasm]
   Genes: WP_082748115.1

31. Enterochelin transport (secretion) (FEENTERtpp)
   Enterochelin [cytosol] + H+ [periplasm] → H+ [cytosol] + Enterochelin [periplasm]
   Genes: WP_082748617.1

32. Fumarate transport via proton symport (2 H) (periplasm) (FUMt2_2pp)
   Fumarate [periplasm] + 2 H+ [periplasm] → Fumarate [cytosol] + 2 H+ [cytosol]
   Genes: WP_082748404.1

33. Sn-glycerol-3-phosphoethanolamine transport via ABC system (periplasm) (G3PEabcpp)
   ATP [cytosol] + H2O [cytosol] + Sn-Glycero-3-phosphoethanolamine [periplasm] → ADP [cytosol] + Sn-Glycero-3-phosphoethanolamine [cytosol] + H+ [cytosol] + Phosphate [cytosol]

34. D-galactose transport in via proton symport (periplasm) (GALt2pp)
   D-Galactose [periplasm] + H+ [periplasm] → D-Galactose [cytosol] + H+ [cytosol]
   Genes: WP_067433793.1

35. D-gluconate transport via proton symport, reversible (periplasm) (GLCNt2rpp)
   D-Gluconate [periplasm] + H+ [periplasm] ⇌ D-Gluconate [cytosol] + H+ [cytosol]
   Genes: WP_067431750.1 or WP_067434760.1

36. D-glucose transport in via proton symport (periplasm) (GLCt2pp)
   D-Glucose [periplasm] + H+ [periplasm] → D-Glucose [cytosol] + H+ [cytosol]
   Genes: WP_067433793.1

37. D-glucuronate transport via proton symport, reversible (periplasm) (GLCURt2rpp)
   D-Glucuronate [periplasm] + H+ [periplasm] ⇌ D-Glucuronate [cytosol] + H+ [cytosol]
   Genes: WP_082748227.1

38. L-glutamine transport via ABC system (periplasm) (GLNabcpp), EC 3.6.3.21
   ATP [cytosol] + H2O [cytosol] + L-Glutamine [periplasm] → ADP [cytosol] + L-Glutamine [cytosol] + H+ [cytosol] + Phosphate [cytosol]
   Genes: (WP_067436662.1 and WP_067441127.1) or (WP_067439303.1 and WP_067439306.1 and WP_067439309.1 and WP_067439312.1 and WP_082748937.1)

39. L-glutamate transport via proton symport, reversible (periplasm) (GLUt2rpp)
   L-Glutamate [periplasm] + H+ [periplasm] ⇌ L-Glutamate [cytosol] + H+ [cytosol]
   Genes: WP_067433481.1

40. 4-aminobutyrate/glutamate antiport (periplasm) (GLUABUTt7pp)
   4-Aminobutanoate [cytosol] + L-Glutamate [periplasm] ⇌ L-Glutamate [cytosol] + 4-Aminobutanoate [periplasm]

41. 4-aminobutyrate transport in via proton symport (periplasm) (ABUTt2pp)
   4-Aminobutanoate [periplasm] + H+ [periplasm] → 4-Aminobutanoate [cytosol] + H+ [cytosol]
   Genes: WP_067431777.1

42. Sn-Glycerol 3-phosphate transport via ABC system (periplasm) (GLYC3Pabcpp), EC 3.6.3.20
   ATP [cytosol] + H2O [cytosol] + Glycerol 3-phosphate [periplasm] → ADP [cytosol] + Glycerol 3-phosphate [cytosol] + H+ [cytosol] + Phosphate [cytosol]

43. Glycerol transport via channel (periplasm) (GLYCtpp)
   Glycerol [cytosol] ⇌ Glycerol [periplasm]
   Genes: none (spontaneous)

44. H2O transport via diffusion (periplasm) (H2Otpp)
   H2O [periplasm] ⇌ H2O [cytosol]
   Genes: WP_082748510.1 (can also be spontaneous)

45. Hexanoate transport via proton symport, reversible (periplasm) (HEXt2rpp)
   H+ [periplasm] + Hexanoate (n-C6:0) [periplasm] ⇌ H+ [cytosol] + Hexanoate (n-C6:0) [cytosol]

46. L-isoleucine transport via ABC system (periplasm) (ILEabcpp)
   ATP [cytosol] + H2O [cytosol] + L-Isoleucine [periplasm] → ADP [cytosol] + H+ [cytosol] + L-Isoleucine [cytosol] + Phosphate [cytosol]
   Genes: WP_067436962.1 and WP_067436965.1 and WP_067436968.1 and WP_067437040.1 and WP_082748054.1

47. Lactose transport via proton aniport (periplasm) (LCTSt3ipp)
   Lactose [cytosol] + H+ [periplasm] → H+ [cytosol] + Lactose [periplasm]
   Genes: WP_067439850.1 or WP_082748508.1

48. L-leucine transport via ABC system (periplasm) (LEUabcpp)
   ATP [cytosol] + H2O [cytosol] + L-Leucine [periplasm] → ADP [cytosol] + H+ [cytosol] + L-Leucine [cytosol] + Phosphate [cytosol]
   Genes: (WP_067436962.1 and WP_067436965.1 and WP_067436968.1 and WP_067437040.1 and WP_082748054.1) or (WP_067439303.1 and WP_067439306.1 and WP_067439309.1 and WP_067439312.1 and WP_082748937.1)

49. Malate transport via proton symport (2 H) (periplasm) (MALt2_2pp)
   2 H+ [periplasm] + L-Malate [periplasm] → 2 H+ [cytosol] + L-Malate [cytosol]
   Genes: WP_082748404.1

50. Oxaloacetate transport via proton symport 2 H  periplasm (OAAt2_2pp)
   2 H+ [periplasm] + Oxaloacetate [periplasm] → 2 H+ [cytosol] + Oxaloacetate [cytosol]
   Genes: WP_082748404.1 or WP_082748871.1

51. Orotate transport via proton symport (2 H) (periplasm) (OROTt2_2pp)
   2 H+ [periplasm] + Orotate [periplasm] → 2 H+ [cytosol] + Orotate [cytosol]
   Genes: WP_082748404.1

52. Phosphatidate transport via ABC system (n-C12:0, periplasm) (PA120abcpp)
   ATP [cytosol] + H2O [cytosol] + 1,2-didodecanoyl-sn-glycerol 3-phosphate [cytosol] → ADP [cytosol] + H+ [cytosol] + Phosphate [cytosol] + 1,2-didodecanoyl-sn-glycerol 3-phosphate [periplasm]
   Genes: WP_067435447.1 or WP_082748129.1

53. Phosphatidate transport via ABC system (n-C14:0, periplasm) (PA140abcpp)
   ATP [cytosol] + H2O [cytosol] + 1,2-ditetradecanoyl-sn-glycerol 3-phosphate [cytosol] → ADP [cytosol] + H+ [cytosol] + Phosphate [cytosol] + 1,2-ditetradecanoyl-sn-glycerol 3-phosphate [periplasm]
   Genes: WP_067435447.1 or WP_082748129.1

54. Phosphatidate transport via ABC system (n-C14:1, periplasm) (PA141abcpp)
   ATP [cytosol] + H2O [cytosol] + 1,2-ditetradec-7-enoyl-sn-glycerol 3-phosphate [cytosol] → ADP [cytosol] + H+ [cytosol] + Phosphate [cytosol] + 1,2-ditetradec-7-enoyl-sn-glycerol 3-phosphate [periplasm]
   Genes: WP_067435447.1 or WP_082748129.1

55. Phosphatidate transport via ABC system (n-C18:0, periplasm) (PA180abcpp)
   ATP [cytosol] + H2O [cytosol] + 1,2-dioctadecanoyl-sn-glycerol 3-phosphate [cytosol] → ADP [cytosol] + H+ [cytosol] + Phosphate [cytosol] + 1,2-dioctadecanoyl-sn-glycerol 3-phosphate [periplasm]
   Genes: WP_067435447.1 or WP_082748129.1

56. Phosphatidate transport via ABC system (n-C18:1, periplasm) (PA181abcpp)
   ATP [cytosol] + H2O [cytosol] + 1,2-dioctadec-11-enoyl-sn-glycerol 3-phosphate [cytosol] → ADP [cytosol] + H+ [cytosol] + Phosphate [cytosol] + 1,2-dioctadec-11-enoyl-sn-glycerol 3-phosphate [periplasm]
   Genes: WP_067435447.1 or WP_082748129.1

57. Phenylacetic acid transport via sodium symport MSF (PACt3)
   Sodium [periplasm] + Phenylacetic acid [periplasm] ⇌ Sodium [cytosol] + Phenylacetic acid [cytosol]

58. Phosphatidylethanolamine transport via ABC system (n-C12:0, periplasm) (PE120abcpp)
   ATP [cytosol] + H2O [cytosol] + Phosphatidylethanolamine (didodecanoyl, n-C12:0) [cytosol] → ADP [cytosol] + H+ [cytosol] + Phosphate [cytosol] + Phosphatidylethanolamine (didodecanoyl, n-C12:0) [periplasm]
   Genes: WP_067435444.1 or WP_067435447.1 or WP_082748129.1

59. Phosphatidylethanolamine transport via ABC system (n-C14:0, periplasm) (PE140abcpp)
   ATP [cytosol] + H2O [cytosol] + Phosphatidylethanolamine (ditetradecanoyl, n-C14:0) [cytosol] → ADP [cytosol] + H+ [cytosol] + Phosphate [cytosol] + Phosphatidylethanolamine (ditetradecanoyl, n-C14:0) [periplasm]
   Genes: WP_067435447.1 or WP_082748129.1

60. Phosphatidylethanolamine transport via ABC system (n-C14:1, periplasm) (PE141abcpp)
   ATP [cytosol] + H2O [cytosol] + Phosphatidylethanolamine (ditetradec-7-enoyl, n-C14:1) [cytosol] → ADP [cytosol] + H+ [cytosol] + Phosphate [cytosol] + Phosphatidylethanolamine (ditetradec-7-enoyl, n-C14:1) [periplasm]
   Genes: WP_067435447.1 or WP_082748129.1

61. Phosphatidylethanolamine transport via ABC system (n-C16:0, periplasm) (PE160abcpp)
   ATP [cytosol] + H2O [cytosol] + Phosphatidylethanolamine (dihexadecanoyl, n-C16:0) [cytosol] → ADP [cytosol] + H+ [cytosol] + Phosphate [cytosol] + Phosphatidylethanolamine (dihexadecanoyl, n-C16:0) [periplasm]
   Genes: WP_067435444.1 or WP_067435447.1 or WP_082748129.1

62. Phosphatidylethanolamine transport via ABC system (n-C16:1, periplasm) (PE161abcpp)
   ATP [cytosol] + H2O [cytosol] + Phosphatidylethanolamine (dihexadec-9enoyl, n-C16:1) [cytosol] → ADP [cytosol] + H+ [cytosol] + Phosphate [cytosol] + Phosphatidylethanolamine (dihexadec-9enoyl, n-C16:1) [periplasm]
   Genes: WP_067435444.1 or WP_067435447.1 or WP_082748129.1

63. Phosphatidylethanolamine transport via ABC system (n-C18:0, periplasm) (PE180abcpp)
   ATP [cytosol] + H2O [cytosol] + Phosphatidylethanolamine (dioctadecanoyl, n-C18:0) [cytosol] → ADP [cytosol] + H+ [cytosol] + Phosphate [cytosol] + Phosphatidylethanolamine (dioctadecanoyl, n-C18:0) [periplasm]
   Genes: WP_067435444.1 or WP_067435447.1 or WP_082748129.1

64. Phosphatidylethanolamine transport via ABC system (n-C18:1, periplasm) (PE181abcpp)
   ATP [cytosol] + H2O [cytosol] + Phosphatidylethanolamine (dioctadec-11-enoyl, n-C18:1) [cytosol] → ADP [cytosol] + H+ [cytosol] + Phosphate [cytosol] + Phosphatidylethanolamine (dioctadec-11-enoyl, n-C18:1) [periplasm]
   Genes: WP_067435444.1 or WP_067435447.1 or WP_082748129.1

65. Phosphatidylglycerol transport via ABC system (n-C12:0, periplasm) (PG120abcpp)
   ATP [cytosol] + H2O [cytosol] + Phosphatidylglycerol (didodecanoyl, n-C12:0) [cytosol] → ADP [cytosol] + H+ [cytosol] + Phosphate [cytosol] + Phosphatidylglycerol (didodecanoyl, n-C12:0) [periplasm]
   Genes: WP_067435447.1 or WP_082748129.1

66. Phosphatidylglycerol transport via ABC system (n-C14:0, periplasm) (PG140abcpp)
   ATP [cytosol] + H2O [cytosol] + Phosphatidylglycerol (ditetradecanoyl, n-C14:0) [cytosol] → ADP [cytosol] + H+ [cytosol] + Phosphate [cytosol] + Phosphatidylglycerol (ditetradecanoyl, n-C14:0) [periplasm]
   Genes: WP_067435447.1 or WP_082748129.1

67. Phosphatidylglycerol transport via ABC system (n-C14:1, periplasm) (PG141abcpp)
   ATP [cytosol] + H2O [cytosol] + Phosphatidylglycerol (ditetradec-7-enoyl, n-C14:1) [cytosol] → ADP [cytosol] + H+ [cytosol] + Phosphate [cytosol] + Phosphatidylglycerol (ditetradec-7-enoyl, n-C14:1) [periplasm]
   Genes: WP_067435447.1 or WP_082748129.1

68. Phosphatidylglycerol transport via ABC system (n-C16:0, periplasm) (PG160abcpp)
   ATP [cytosol] + H2O [cytosol] + Phosphatidylglycerol (dihexadecanoyl, n-C16:0) [cytosol] → ADP [cytosol] + H+ [cytosol] + Phosphate [cytosol] + Phosphatidylglycerol (dihexadecanoyl, n-C16:0) [periplasm]
   Genes: WP_067435447.1 or WP_082748129.1

69. Phosphatidylglycerol transport via ABC system (n-C16:1, periplasm) (PG161abcpp)
   ATP [cytosol] + H2O [cytosol] + Phosphatidylglycerol (dihexadec-9-enoyl, n-C16:1) [cytosol] → ADP [cytosol] + H+ [cytosol] + Phosphate [cytosol] + Phosphatidylglycerol (dihexadec-9-enoyl, n-C16:1) [periplasm]
   Genes: WP_067435447.1 or WP_082748129.1

70. Phosphatidylglycerol transport via ABC system (n-C18:0, periplasm) (PG180abcpp)
   ATP [cytosol] + H2O [cytosol] + Phosphatidylglycerol (dioctadecanoyl, n-C18:0) [cytosol] → ADP [cytosol] + H+ [cytosol] + Phosphate [cytosol] + Phosphatidylglycerol (dioctadecanoyl, n-C18:0) [periplasm]
   Genes: WP_067435447.1 or WP_082748129.1

71. Phosphatidylglycerol transport via ABC system (n-C18:1, periplasm) (PG181abcpp)
   ATP [cytosol] + H2O [cytosol] + Phosphatidylglycerol (dioctadec-11-enoyl, n-C18:1) [cytosol] → ADP [cytosol] + H+ [cytosol] + Phosphate [cytosol] + Phosphatidylglycerol (dioctadec-11-enoyl, n-C18:1) [periplasm]
   Genes: WP_067435447.1 or WP_082748129.1

72. Phosphatidylglycerophosphate transport via ABC system (n-C12:0, periplasm) (PGP120abcpp)
   ATP [cytosol] + H2O [cytosol] + Phosphatidylglycerophosphate (didodecanoyl, n-C12:0) [cytosol] → ADP [cytosol] + H+ [cytosol] + Phosphate [cytosol] + Phosphatidylglycerophosphate (didodecanoyl, n-C12:0) [periplasm]
   Genes: WP_067435444.1 or WP_067435447.1 or WP_082748129.1

73. Phosphatidylglycerophosphate transport via ABC system (n-C14:0, periplasm) (PGP140abcpp)
   ATP [cytosol] + H2O [cytosol] + Phosphatidylglycerophosphate (ditetradecanoyl, n-C14:0) [cytosol] → ADP [cytosol] + H+ [cytosol] + Phosphate [cytosol] + Phosphatidylglycerophosphate (ditetradecanoyl, n-C14:0) [periplasm]
   Genes: WP_067435447.1 or WP_082748129.1

74. Phosphatidylglycerophosphate transport via ABC system (n-C14:1, periplasm) (PGP141abcpp)
   ATP [cytosol] + H2O [cytosol] + Phosphatidylglycerophosphate (ditetradec-7-enoyl, n-C14:1) [cytosol] → ADP [cytosol] + H+ [cytosol] + Phosphate [cytosol] + Phosphatidylglycerophosphate (ditetradec-7-enoyl, n-C14:1) [periplasm]
   Genes: WP_067435447.1 or WP_082748129.1

75. Phosphatidylglycerophosphate transport via ABC system (n-C16:0, periplasm) (PGP160abcpp)
   ATP [cytosol] + H2O [cytosol] + Phosphatidylglycerophosphate (dihexadecanoyl, n-C16:0) [cytosol] → ADP [cytosol] + H+ [cytosol] + Phosphate [cytosol] + Phosphatidylglycerophosphate (dihexadecanoyl, n-C16:0) [periplasm]
   Genes: WP_067435444.1 or WP_067435447.1 or WP_082748129.1

76. Phosphatidylglycerophosphate transport via ABC system (n-C16:1, periplasm) (PGP161abcpp)
   ATP [cytosol] + H2O [cytosol] + Phosphatidylglycerophosphate (dihexadec-9-enoyl, n-C16:1) [cytosol] → ADP [cytosol] + H+ [cytosol] + Phosphate [cytosol] + Phosphatidylglycerophosphate (dihexadec-9-enoyl, n-C16:1) [periplasm]
   Genes: WP_067435444.1 or WP_067435447.1 or WP_082748129.1

77. Phosphatidylglycerophosphate transport via ABC system (n-C18:0, periplasm) (PGP180abcpp)
   ATP [cytosol] + H2O [cytosol] + Phosphatidylglycerophosphate (dioctadecanoyl, n-C18:0) [cytosol] → ADP [cytosol] + H+ [cytosol] + Phosphate [cytosol] + Phosphatidylglycerophosphate (dioctadecanoyl, n-C18:0) [periplasm]
   Genes: WP_067435444.1 or WP_067435447.1 or WP_082748129.1

78. Phosphatidylglycerophosphate transport via ABC system (n-C18:1, periplasm) (PGP181abcpp)
   ATP [cytosol] + H2O [cytosol] + Phosphatidylglycerophosphate (dioctadec-11-enoyl, n-C18:1) [cytosol] → ADP [cytosol] + H+ [cytosol] + Phosphate [cytosol] + Phosphatidylglycerophosphate (dioctadec-11-enoyl, n-C18:1) [periplasm]
   Genes: WP_067435444.1 or WP_067435447.1 or WP_082748129.1

79. Protoheme transport via ABC system (periplasm) (PHEMEabcpp), EC 3.6.3.41
   ATP [cytosol] + H2O [cytosol] + Protoheme [cytosol] → ADP [cytosol] + H+ [cytosol] + Phosphate [cytosol] + Protoheme [periplasm]

80. Inorganic diphosphatase (one proton translocation) (periplasm) (PPA_1pp), EC 3.6.1.1
   H2O [cytosol] + Diphosphate [cytosol] → 2 Phosphate [cytosol] + H+ [periplasm]
   Genes: WP_067438579.1

81. H+/Propionate symporter (periplasm) (PPAt2pp)
   H+ [periplasm] + Propionate (n-C3:0) [periplasm] → H+ [cytosol] + Propionate (n-C3:0) [cytosol]
   Genes: WP_067438632.1

82. Na+/Propionate symporter (periplasm) (PPAt4pp)
   Sodium [periplasm] + Propionate (n-C3:0) [periplasm] → Sodium [cytosol] + Propionate (n-C3:0) [cytosol]
   Genes: WP_067438632.1

83. L-proline transport via ABC system (periplasm) (PROabcpp)
   ATP [cytosol] + H2O [cytosol] + L-Proline [periplasm] → ADP [cytosol] + H+ [cytosol] + Phosphate [cytosol] + L-Proline [cytosol]
   Genes: WP_067439303.1 and WP_067439306.1 and WP_067439309.1 and WP_067439312.1 and WP_082748937.1

84. L-proline reversible transport via proton symport (periplasm) (PROt2rpp)
   H+ [periplasm] + L-Proline [periplasm] ⇌ H+ [cytosol] + L-Proline [cytosol]

85. Pyruvate transport via sodium symport (PYRt4pp)
   Sodium [periplasm] + Pyruvate [periplasm] → Sodium [cytosol] + Pyruvate [cytosol]
   Genes: WP_067438632.1

86. D-ribose transport via ABC system (periplasm) (RIBabcpp), EC 3.6.3.17
   ATP [cytosol] + H2O [cytosol] + D-Ribose [periplasm] → ADP [cytosol] + H+ [cytosol] + Phosphate [cytosol] + D-Ribose [cytosol]
   Genes: WP_067441623.1

87. Salmochelin S4 transport via ABC system periplasm (SALCHS4abcpp)
   ATP [cytosol] + H2O [cytosol] + Salmochelin-S4 [cytosol] → ADP [cytosol] + H+ [cytosol] + Phosphate [cytosol] + Salmochelin-S4 [periplasm]
   Genes: WP_082748115.1

88. Shikimate transport in via proton symport (periplasm) (SKMt2pp)
   H+ [periplasm] + Shikimate [periplasm] → H+ [cytosol] + Shikimate [cytosol]
   Genes: WP_082748323.1

89. Succinate transport via proton symport (2 H) (periplasm) (SUCCt2_2pp)
   2 H+ [periplasm] + Succinate [periplasm] → 2 H+ [cytosol] + Succinate [cytosol]
   Genes: WP_082748404.1

90. D Tartrate facilitated transport periplasm (TARTRDtpp)
   D-tartrate [periplasm] ⇌ D-tartrate [cytosol]

91. L-threonine efflux transport via proton antiport (periplasm) (THRt2pp)
   L-Threonine [cytosol] + H+ [periplasm] → H+ [cytosol] + L-Threonine [periplasm]
   Genes: WP_082748871.1

92. Uracil transport in via proton symport (periplasm) (URAt2pp)
   H+ [periplasm] + Uracil [periplasm] → H+ [cytosol] + Uracil [cytosol]
   Genes: WP_067436783.1

93. Uridine transport in via proton symport (periplasm) (URIt2pp)
   H+ [periplasm] + Uridine [periplasm] ⇌ H+ [cytosol] + Uridine [cytosol]

94. L-valine transport via ABC system (periplasm) (VALabcpp)
   ATP [cytosol] + H2O [cytosol] + L-Valine [periplasm] → ADP [cytosol] + H+ [cytosol] + Phosphate [cytosol] + L-Valine [cytosol]
   Genes: WP_067436962.1 and WP_067436965.1 and WP_067436968.1 and WP_067437040.1 and WP_082748054.1

95. L-arabinose transport via proton symport (periplasm) (ARBt2rpp)
   L-Arabinose [periplasm] + H+ [periplasm] ⇌ L-Arabinose [cytosol] + H+ [cytosol]
   Genes: WP_082748998.1

96. L-arabinose transport via proton antiport (periplasm) (ARBt3ipp)
   L-Arabinose [cytosol] + H+ [periplasm] → H+ [cytosol] + L-Arabinose [periplasm]
   Genes: WP_067439850.1 or WP_082748508.1

97. L-arginine transport via ABC system (periplasm) (ARGabcpp), EC 3.6.3.21
   ATP [cytosol] + H2O [cytosol] + L-Arginine [periplasm] → ADP [cytosol] + L-Arginine [cytosol] + H+ [cytosol] + Phosphate [cytosol]
   Genes: WP_067436662.1 and WP_067441127.1

98. L-arginine transport out via proton antiport (cytoplasm to periplasm) (ARGt3pp)
   L-Arginine [cytosol] + H+ [periplasm] → H+ [cytosol] + L-Arginine [periplasm]
   Genes: WP_067433567.1

99. Arsenate reversible transport via symport (periplasm) (ASO4rt2rpp)
   H+ [periplasm] + Arsenate [periplasm] ⇌ Arsenate [cytosol] + H+ [cytosol]
   Genes: WP_067433962.1

100. Arsenate transporter via sodium antiport (periplasm) (ASO4t4pp)
   Arsenate [cytosol] + Sodium [periplasm] → Sodium [cytosol] + Arsenate [periplasm]
   Genes: WP_067434665.1

101. Glutathione export via ABC system (cytoplasm to periplasm) (GTHRDabc2pp)
   ATP [cytosol] + Reduced glutathione [cytosol] + H2O [cytosol] → ADP [cytosol] + H+ [cytosol] + Phosphate [cytosol] + Reduced glutathione [periplasm]
   Genes: WP_067435356.1

102. Reduced glutathione via ABC system (periplasm) (GTHRDabcpp)
   ATP [cytosol] + H2O [cytosol] + Reduced glutathione [periplasm] → ADP [cytosol] + Reduced glutathione [cytosol] + H+ [cytosol] + Phosphate [cytosol]
   Genes: WP_067436349.1 and WP_067440190.1 and WP_082748649.1 and WP_082748948.1

103. L-lysine transport via ABC system (periplasm) (LYSabcpp), EC 3.6.3.21
   ATP [cytosol] + H2O [cytosol] + L-Lysine [periplasm] → ADP [cytosol] + H+ [cytosol] + L-Lysine [cytosol] + Phosphate [cytosol]
   Genes: WP_067436662.1 and WP_067441127.1

104. L-lysine transport out via proton antiport (cytoplasm to periplasm) (LYSt3pp)
   L-Lysine [cytosol] + H+ [periplasm] → H+ [cytosol] + L-Lysine [periplasm]
   Genes: WP_067433567.1 or WP_067437990.1

105. Melibiose transport in via symport (periplasm) (MELIBt2pp)
   H+ [periplasm] + Melibiose [periplasm] → H+ [cytosol] + Melibiose [cytosol]
   Genes: WP_082748710.1

106. Melibiose transport in via antiport (periplasm) (MELIBt3ipp)
   Melibiose [cytosol] + H+ [periplasm] → H+ [cytosol] + Melibiose [periplasm]
   Genes: WP_067439850.1 or WP_082748508.1

Genes: WP_067435202.1, WP_067441771.1, WP_067431777.1, WP_067438632.1, WP_082748404.1, WP_082748998.1, WP_067439850.1, WP_082748508.1, WP_067436662.1, WP_067441127.1, WP_067433567.1, WP_067434665.1, WP_082748300.1, WP_067433962.1, WP_067433481.1, WP_082748516.1, WP_067432737.1, WP_067432740.1, WP_067432743.1, WP_067437875.1, WP_067431720.1, WP_067433889.1, WP_067431764.1, WP_082748115.1, WP_082748617.1, WP_067433793.1, WP_067431750.1, WP_067434760.1, WP_082748227.1, WP_067439303.1, WP_067439306.1, WP_067439309.1, WP_067439312.1, WP_082748937.1, WP_067435356.1, WP_067436349.1, WP_067440190.1, WP_082748649.1, WP_082748948.1, WP_082748510.1, WP_067436962.1, WP_067436965.1, WP_067436968.1, WP_067437040.1, WP_082748054.1, WP_067437990.1, WP_082748710.1, WP_082748871.1, WP_067435447.1, WP_082748129.1, WP_067435444.1, WP_067438579.1, WP_067441623.1, WP_082748323.1, WP_067436783.1